A KEGG organism pathway
Organism: Caldimonas aquatica (Prokaryotes > Bacteria > Betaproteobacteria > Caldimonas)
Derived from the reference map by orthology, which does not show that the pathway is active here.

[Genes]
- OMP39_02390: RNA pyrophosphohydrolase [K08311; EC 3.6.1.-]
- OMP39_02810: Rne/Rng family ribonuclease [K08300; EC 3.1.26.12]
- eno (OMP39_06045): phosphopyruvate hydratase [K01689; EC 4.2.1.11]
- pnp (OMP39_09870): polyribonucleotide nucleotidyltransferase [K00962; EC 2.7.7.8]
- OMP39_05765: DEAD/DEAH box helicase [K11927; EC 5.6.2.7]
- OMP39_03175: DEAD/DEAH box helicase [K11927; EC 5.6.2.7]
- rnr (OMP39_08590): ribonuclease R [K12573; EC 3.1.13.1]
- OMP39_00705: RecQ family ATP-dependent DNA helicase [K03654; EC 5.6.2.4]
- rho (OMP39_08895): transcription termination factor Rho [K03628]
- dnaK (OMP39_09395): molecular chaperone DnaK [K04043]
- groL (OMP39_02630): chaperonin GroEL [K04077; EC 5.6.1.7]
- hfq (OMP39_08635): RNA chaperone Hfq [K03666]
- ppk1 (OMP39_04465): polyphosphate kinase 1 [K00937; EC 2.7.4.1]
- pcnB (OMP39_10875): polynucleotide adenylyltransferase PcnB [K00970; EC 2.7.7.19]

This pathway is RNA degradation - Caldimonas aquatica.
KEGG pathway saqa03018
Class: Genetic Information Processing > Folding, sorting and degradation
